Regulon: SPL9 targets
Species: Arabis alpina
Database: PlantRegMap
Transcription factor gene: AALP_AA4G211000
Method: promoter scan with the factor's binding motif, no further support

Genes with the motif in their promoter (167):
AALP_AA3G022400, AALP_AA6G194200, AALP_AA3G351700, AALP_AA2G061100, AALP_AA7G017400, AALP_AA4G143400, AALP_AA6G341900, AALP_AAs70435U000100, AALP_AA5G252000, AALP_AA1G344500, AALP_AA4G209500, AALP_AA1G238400, AALP_AAs51720U000400, AALP_AA3G330700, AALP_AA3G076000, AALP_AAs61551U000500, AALP_AAs64104U000700, AALP_AA7G020600, AALP_AA4G224000, AALP_AA4G093500, AALP_AA7G278200, AALP_AA1G006700, AALP_AA1G005100, AALP_AA1G077100, AALP_AA6G270400,
AALP_AA8G254800, AALP_AA1G227100, AALP_AA3G202900, AALP_AA8G078000, AALP_AA3G051400, AALP_AA1G092400, AALP_AA8G235500, AALP_AA7G134000, AALP_AA7G273800, AALP_AA6G280600, AALP_AA8G415500, AALP_AA5G096000, AALP_AA6G351800, AALP_AAs65178U000100, AALP_AA8G131100, AALP_AA6G295600, AALP_AA6G241300, AALP_AA8G170100, AALP_AA8G257900, AALP_AA5G164400, AALP_AA1G234700, AALP_AA8G450900, AALP_AAs44839U000100, AALP_AA6G219500, AALP_AA3G151300,
AALP_AA4G002600, AALP_AAs47884U000100, AALP_AA6G029500, AALP_AA3G199000, AALP_AA2G150900, AALP_AA5G279200, AALP_AA1G236900, AALP_AA4G207500, AALP_AA5G095600, AALP_AA8G251500, AALP_AA2G005900, AALP_AA8G244500, AALP_AAs38949U000100, AALP_AAs51321U001000, AALP_AA5G229000, AALP_AA8G108800, AALP_AA7G140300, AALP_AA6G088700, AALP_AA8G101400, AALP_AA2G099500, AALP_AA4G163200, AALP_AA8G098400, AALP_AA8G205400, AALP_AAs63146U000100, AALP_AA2G002900,
AALP_AA4G111900, AALP_AA7G129800, AALP_AA3G114500, AALP_AA8G302500, AALP_AA3G140900, AALP_AA2G039500, AALP_AA8G116900, AALP_AA6G055200, AALP_AAs58765U000500, AALP_AA4G092300, AALP_AA7G051600, AALP_AA8G423000, AALP_AA2G117900, AALP_AA4G019200, AALP_AA8G296700, AALP_AA8G310700, AALP_AA5G043600, AALP_AA1G022600, AALP_AA6G054400, AALP_AA7G172600, AALP_AA2G162000, AALP_AA8G398100, AALP_AA5G072100, AALP_AA8G122500, AALP_AA2G014200,
AALP_AA1G304800, AALP_AA8G473900, AALP_AA3G158100, AALP_AA7G118000, AALP_AA3G119200, AALP_AA7G278300, AALP_AA5G128100, AALP_AA2G044600, AALP_AA8G138400, AALP_AA7G268100, AALP_AA5G063400, AALP_AA1G139100, AALP_AA1G238500, AALP_AA2G216600, AALP_AA8G252500, AALP_AA4G184800, AALP_AA7G211000, AALP_AA8G453200, AALP_AAs66884U000100, AALP_AA5G069400, AALP_AA5G136400, AALP_AA5G286400, AALP_AA6G200400, AALP_AA6G156400, AALP_AAs54367U000900,
AALP_AA8G280800, AALP_AA5G020800, AALP_AA8G065000, AALP_AA5G131200, AALP_AA5G151000, AALP_AA3G265400, AALP_AAs40836U000400, AALP_AAs74140U000100, AALP_AA2G091200, AALP_AA6G314100, AALP_AA8G131200, AALP_AA5G237200, AALP_AAs51321U000100, AALP_AA8G046200, AALP_AA7G020200, AALP_AA3G262400, PFK, AALP_AA4G114900, AALP_AA2G021800, AALP_AA8G432600, AALP_AAs69390U000400, AALP_AA8G331400, AALP_AA8G304700, AALP_AA3G196200, AALP_AA8G234400,
AALP_AA1G101000, AALP_AA8G337900, AALP_AA3G013800, AALP_AA8G164900, AALP_AA7G252100, AALP_AA5G102200, AALP_AA8G492500, AALP_AA8G066200, AALP_AA7G093700, AALP_AA6G341200, AALP_AA7G256500, AALP_AA1G291600, AALP_AA1G266600, AALP_AA4G051100, AALP_AA2G251300, AALP_AA3G044700, AALP_AA8G323700
